hydrogen sulfide biosynthesis II (mammalian)

Organism: Homo sapiens
Source: HumanCyc (gene list; steps from MetaCyc)
The source copy stores no step order; order and directions below are inferred from shared metabolites.

Identifier: PWY66-426
Pathway class: Hydrogen Sulfide Biosynthesis; Metabolic Clusters
Expected taxonomic range: Mammalia

Reaction steps:
1. L-cysteine + L-homocysteine <=> L-cystathionine + hydrogen sulfide (EC 4.2.1.22; RXN66-562)
   enzyme: L-cystathionine synthase, encoded by CTH; cofactors: pyridoxal 5'-phosphate
   enzyme: cystathionine β-synthase, encoded by CBS; cofactors: heme c, pyridoxal 5'-phosphate; activated by S-adenosyl-L-methionine
2. 2 L-cysteine <=> lanthionine + hydrogen sulfide (EC 4.2.1.22; RXN66-534)
   enzyme: lanthionine β-synthase, encoded by CBS; cofactors: heme c, pyridoxal 5'-phosphate; activated by S-adenosyl-L-methionine
   enzyme: lanthionine synthase, encoded by CTH; cofactors: pyridoxal 5'-phosphate
3. 2 L-homocysteine => hydrogen sulfide + L-homolanthionine (RXN-14632)
   enzyme: L-homolanthionine synthase, encoded by CTH; cofactors: pyridoxal 5'-phosphate
4. L-cysteine + H2O <=> L-serine + hydrogen sulfide (EC 4.2.1.22; RXN-19038)
   enzyme: L-serine β-synthase, encoded by CBS; cofactors: heme c, pyridoxal 5'-phosphate; activated by S-adenosyl-L-methionine
5. H2O + L-cysteine => ammonia + hydrogen sulfide + H+ + pyruvate (EC 4.4.1.1; LCYSDESULF-RXN)
   enzyme: Cystathionine gamma-lyase, encoded by CTH
6. H2O + L-homocysteine => hydrogen sulfide + 2-oxobutanoate + ammonium (EC 4.4.1.2; HOMOCYSTEINE-DESULFHYDRASE-RXN)
   enzyme: homocysteine desulfhydrase, encoded by CTH; cofactors: pyridoxal 5'-phosphate

Genes (2): CTH, CBS
